L-histidine degradation into L-glutamate in Onychostoma macrolepis

Class: Amino-acid degradation. Proteins placed by automatic annotation (unreviewed entries).

Sub-pathway: N-formimidoyl-L-glutamate from L-histidine
Step 1 of 3: histidine ammonia-lyase (EC 4.3.1.3). Genes: G5714_023981 (A0A7J6BKV9)
  L-histidine = trans-urocanate + NH4(+) [RHEA:21232]
Step 2 of 3: urocanate hydratase (EC 4.2.1.49). Genes: G5714_007163 (A0A7J6CZH8)
  4-imidazolone-5-propanoate = trans-urocanate + H2O [RHEA:13101]
Step 3 of 3: imidazolonepropionase (EC 3.5.2.7). Genes: G5714_008459 (A0A7J6CVQ8)
  4-imidazolone-5-propanoate + H2O = N-formimidoyl-L-glutamate [RHEA:23660]

Not placed at a step:
Other members. Genes: G5714_021571 (A0A7J6BSS0)
